# Solute transport > porins > voltage-gated anion channel (VDAC)

Organism: Tripterygium wilfordii
Source: MapMan bin assignment (PLAZA 5.0)

Genes assigned to this bin (13):
- TWI09G0607
- TWI12G0337
- TWI14G0871
- TWI32G0605
- TWI32G1349
- TWI34G0247
- TWI53G0469
- TWI56G0529
- TWI59G0172
- TWI60G0585
- TWI73G0777
- TWI75G0404
- TWI81G0049

Identifier: 24.4.1
Parent bin: Solute transport > porins
